Type II secretion/Type IV pili in Lichenihabitans psoromatis PAMC 29148

Genome GCF_004323635.1 (Alphaproteobacteria); 2 of 27 orthologous groups present.

- GspD, Type II/type III secretion systems/type IV pilus secretin GspD/PulD/PilQ/YscC/InvG/EscC/HrcC,GspD/ SctC family (COG1450): EY713_RS12315 (WP_131115247.1, 187 aa)
- PilJ, PilJ domain of type IV pilus chemoreceptor PilJ (COG6004): EY713_RS07305 (WP_165491053.1, 414 aa)
Not found in this genome: EpsS (COG6003), FimT (COG4970), GspC (COG3031), GspE (COG2804), GspF (COG1459), GspL (COG4972), GspM (COG3166), GspN (COG6001), GspO (COG1989), GspO (COG2165), GspS (COG6002), ComE (COG4796), PulJ (COG4795), PilO (COG3167), FimV (COG3170), PilA (COG4969), PilE (COG4968), PilF (COG3063), PilT (COG2805), PilV (COG4967), PilW (COG4966), PilX (COG4726), PilY1 (COG3419), PilX2 (COG6006), PilY2 (COG6005)
